EMBL GEMs Lactobacillus heilongjiangensis DSM 28069: Nucleotide Metabolism
Organism: Lactobacillus heilongjiangensis DSM 28069
3 reactions and 3 genes.
The model file names no subsystems; reactions are grouped by the subsystem or pathway that their identifiers have in BiGG, VMH, KEGG or MetaCyc, so a group may be only a fragment of its pathway.

1. Adenylate kinase (Inorganic triphosphate) (ADK2), EC 2.7.4.3
   AMP + Inorganic triphosphate ⇌ ADP + Diphosphate  (cytosol)
   Genes: WP_041501349.1

2. CTP synthase  NH3 (CTPS1), EC 6.3.4.2
   ATP + Ammonium + UTP → ADP + CTP + 2 H+ + Phosphate  (cytosol)
   Genes: WP_041501295.1

3. 5-Methylcytosine aminohydrolase (MCSNAH), EC 3.5.4.1
   H+ + H2O + 5-Methylcytosine ⇌ Ammonium + Thymine  (cytosol)
   Genes: WP_041498789.1